Organism: Streptomyces cacaoi. Proteins placed by automatic annotation (unreviewed entries).

Member: 5-amino-6-(D-ribitylamino)uracil--L-tyrosine 4-hydroxyphenyl transferase (EC 2.5.1.147); 7,8-didemethyl-8-hydroxy-5-deazariboflavin synthase (EC 4.3.1.32). Genes: fbiC (SCA03_20590, A0A4Y3QYJ1)
  5-amino-6-(D-ribitylamino)uracil + L-tyrosine + S-adenosyl-L-methionine = 5-amino-5-(4-hydroxybenzyl)-6-(D-ribitylimino)-5,6-dihydrouracil + 2-iminoacetate + 5'-deoxyadenosine + L-methionine + H(+) [RHEA:55200]
  5-amino-5-(4-hydroxybenzyl)-6-(D-ribitylimino)-5,6-dihydrouracil + S-adenosyl-L-methionine = 7,8-didemethyl-8-hydroxy-5-deazariboflavin + 5'-deoxyadenosine + L-methionine + NH4(+) + H(+) [RHEA:55204]

Pathway: coenzyme F0 biosynthesis (cofactor biosynthesis) in Streptomyces cacaoi.
